One subsystem of Path2Models BMID000000142642, a genome-scale metabolic model of Methylocystis sp. (strain SC2): 10 reactions and 6 genes.
The model assigns no subsystems; reactions are grouped by the KEGG pathway of their KEGG reaction, so a group may be only a fragment of its pathway. Arrows are two-way because the pipeline did not curate directions.

1. ATP:FMN adenylyltransferase, EC 2.7.7.2
   H(+) + ATP + flavin mononucleotide <=> diphosphate(3-) + FAD  (intracellular)
   Genes: BN69_2148

2. GTP 7,8-8,9-dihydrolase (diphosphate-forming), EC 3.5.4.25
   3 H2O + GTP <=> 2 H(+) + diphosphate(3-) + formate + 2,5-diamino-4-hydroxy-6-(5-phosphonatoribosylamino)pyrimidine(3-)  (intracellular)
   Genes: BN69_2960

3. 2,5-Diamino-6-hydroxy-4-(5-phosphoribosylamino)-pyrimidine 2-aminohydrolase, EC 3.5.4.26
   H(+) + H2O + 2,5-diamino-4-hydroxy-6-(5-phosphonatoribosylamino)pyrimidine(3-) <=> NH4(+) + 5-amino-6-(5-phospho-D-ribosylamino)uracil  (intracellular)
   Genes: BN69_0471

4. 5-amino-6-(5-phosphoribitylamino)uracil:NADP+ 1'-oxidoreductase, EC 1.1.1.193
   H(+) + 5-amino-6-(5-phospho-D-ribosylamino)uracil + NADPH <=> 5-amino-6-(5-phospho-D-ribitylamino)uracil + NADP(+)  (intracellular)
   Genes: BN69_0471

5. D-ribulose 5-phosphate formate-lyase (L-3,4-dihydroxybutan-2-one 4-phosphate-forming), EC 4.1.99.12
   H(+) + 1-deoxy-L-glycero-tetrulose 4-phosphate + formate <=> D-ribulose 5-phosphate(2-)  (intracellular)
   Genes: BN69_2960

6. ATP:riboflavin 5'-phosphotransferase, EC 2.7.1.26
   H(+) + flavin mononucleotide + ADP <=> riboflavin + ATP  (intracellular)
   Genes: BN69_2148

7. 6,7-Dimethyl-8-(1-D-ribityl)lumazine:6,7-dimethyl-8-(1-D-ribityl)lumazine 2,3-butanediyltransferase, EC 2.5.1.9
   H(+) + riboflavin + 5-amino-6-(D-ribitylamino)uracil <=> H(+) + 2 6,7-dimethyl-8-(1-D-ribityl)lumazine  (intracellular)
   Genes: BN69_0470

8. 5-amino-6-(D-ribitylamino)uracil butanedionetransferase, EC 2.5.1.78, 2.5.1.9
   H(+) + 6,7-dimethyl-8-(1-D-ribityl)lumazine + 2 H2O + phosphate <=> H(+) + 1-deoxy-L-glycero-tetrulose 4-phosphate + 5-amino-6-(D-ribitylamino)uracil  (intracellular)
   Genes: BN69_0469

9. CTP:riboflavin 5'-phosphotransferase, EC 2.7.1.161
   H(+) + CDP + flavin mononucleotide <=> riboflavin + CTP(3-)  (intracellular)
   Genes: BN69_2148

10. R09083, EC 1.14.99.40
   5,6-dimethylbenzimidazole + H2O + D-erythrose 4-phosphate(2-) <=> FMNH2 + dioxygen  (intracellular)
   Genes: BN69_2844

Genes: BN69_2960, BN69_2148, BN69_0471, BN69_0469, BN69_0470, BN69_2844

Subsystem: Riboflavin metabolism